Pentose phosphate pathway in Oryza meridionalis

Class: Carbohydrate degradation. Proteins placed by automatic annotation (unreviewed entries).

Sub-pathway: D-ribose 5-phosphate from D-ribulose 5-phosphate (non-oxidative stage)
Step 1 of 1: ribose-5-phosphate isomerase (EC 5.3.1.6). Genes: OMERI03G33510 (A0A0E0D7Q1), OMERI04G06240 (A0A0E0DC91), OMERI07G03430 (A0A0E0E845)
  aldehydo-D-ribose 5-phosphate = D-ribulose 5-phosphate [RHEA:14657]

Sub-pathway: D-glyceraldehyde 3-phosphate and beta-D-fructose 6-phosphate from D-ribose 5-phosphate and D-xylulose 5-phosphate (non-oxidative stage)
Step 2 of 3: transaldolase (EC 2.2.1.2). Genes: OMERI01G39470 (A0A0E0CCF3)
  D-sedoheptulose 7-phosphate + D-glyceraldehyde 3-phosphate = D-erythrose 4-phosphate + beta-D-fructose 6-phosphate [RHEA:17053]

Sub-pathway: D-ribulose 5-phosphate from D-glucose 6-phosphate (oxidative stage)
Step 1 of 3: glucose-6-phosphate dehydrogenase (NADP(+)) (EC 1.1.1.49); glucose-6-phosphate dehydrogenase [NAD(P)(+)] (EC 1.1.1.363). Genes: OMERI02G22530 (A0A0E0CMY2), OMERI03G13930 (A0A0E0CZR5), OMERI03G19460 (A0A0E0D247), OMERI04G13950 (A0A0E0DFD4), OMERI07G09280 (A0A0E0EAE1)
  D-glucose 6-phosphate + NADP(+) = 6-phospho-D-glucono-1,5-lactone + NADPH + H(+) [RHEA:15841]
Step 2 of 3: 6-phosphogluconolactonase (EC 3.1.1.31). Genes: OMERI08G17500 (A0A0E0ENN6), OMERI09G12830 (A0A0E0EU35)
  6-phospho-D-glucono-1,5-lactone + H2O = 6-phospho-D-gluconate + H(+) [RHEA:12556]
Step 3 of 3: phosphogluconate dehydrogenase (NADP(+)-dependent, decarboxylating) (EC 1.1.1.44). Genes: OMERI11G11410 (A0A0E0F5T5)
  6-phospho-D-gluconate + NADP(+) = D-ribulose 5-phosphate + CO2 + NADPH [RHEA:10116]

Not placed at a step:
Other members. Genes: OMERI08G03220 (A0A0E0EI05)
